AGORA2 Streptococcus sanguinis SK1057, a genome-scale metabolic model of Streptococcus sanguinis SK1057: subsystems with one or two reactions

Carbon fixation pathways in prokaryotes
1. 3-Hydroxypropionyl-CoA hydro-lyase (3HPCOAHL)
   3-hydroxypropanoyl-CoA(4-) <-> H2O + acryloyl-CoA(4-)  (cytosol)
   Genes: DQM63_RS02170

Steroid metabolism
1. Acetyl-CoA:cortisol O-acetyltransferase (ACCOACORAT)
   Acetyl-CoA + cortisol <-> CoA + Hydrocortisone acetate  (cytosol)
   Genes: WP_002899011.1
2. 11-Deoxycorticosterone ketol-isomerase (DOCTNKI)
   11-deoxycorticosterone <-> 20-Hydroxy-3-oxopregn-4-en-21-al  (cytosol)
   Genes: WP_032911833.1 or HMPREF9394_RS09255

Atrazine degradation
1. biuret amidohydrolase (BUAMDH)
   Biuret + H2O <-> Allophanate + Ammonium  (cytosol)
   Genes: HMPREF9394_RS09125 or WP_002910562.1 or WP_004185337.1 or HMPREF9394_RS01550
2. Biuret amidohydrolase (BURTADH)
   Biuret + H2O + H+ <-> CO2 + Ammonium + Urea  (cytosol)
   Genes: HMPREF9394_RS09125 or HMPREF9394_RS01550 or WP_002910562.1 or WP_004185337.1

C5-branched dibasic acid metabolism
1. (3S)-citryl-CoA oxaloacetate-lyase (acetyl-CoA-forming) (CCOAOAAL)
   (3S)-Citryl-CoA <-> Acetyl-CoA + H+ + Oxaloacetate  (cytosol)
   Genes: HMPREF9394_RS01325 or WP_002913149.1
2. methyloxaloacetate carboxy-lyase (2-oxobutanoate-forming) (MOACL)
   2-Oxobutanoate + CO2 <-> H+ + Methyloxaloacetate  (cytosol)
   Genes: HMPREF9394_RS00950 or WP_004188848.1

Toluene degradation
1. 4-Carboxymethyl-4-methylbut-2-en-1,4-olide methylmutase (CMMBMM)
   4-Methylmuconolactone <-> 3-Methylmuconolactone  (cytosol)
   Genes: WP_004185039.1

Nicotine degradation
1. 2,6-dihydroxypseudooxynicotine hydrolase (DHPONHL)
   2,6-Dihydroxypseudooxynicotine + H2O <-> 2,6-Dihydroxypyridine + 4-Methylaminobutyrate + H+  (cytosol)
   Genes: HMPREF9394_RS01615

Heparan sulfate degradation
1. B-galactosidase (Lactulose) (GALASE_LACTL)
   H2O + Lactulose -> D-Fructose + D-Galactose  (cytosol)
   Genes: 888821.3.2164_15.peg

Ascorbate and aldarate metabolism
1. galactarate dehydratase (GALCTD), EC 4.2.1.42
   D-Galactarate -> 5-Dehydro-4-deoxy-D-glucarate + H2O  (cytosol)
   Genes: HMPREF9394_RS09850 or WP_004186511.1 or HMPREF9394_RS05925
2. L-Gulono-1,4-lactone lactonohydrolase (LGCN14LACH)
   L-gulono-1,4-lactone + H2O <-> L-gulonate + H+  (cytosol)
   Genes: WP_004185007.1

Bile acid metabolism
1. Glycodeoxycholate hydrolysis by bile salt hydrolase (EC 3.5.1.24) (GDCABSHe)
   Glycodeoxycholic Acid + H2O -> deoxycholic acid + Glycine + H+  (extracellular space)
   Genes: WP_004186188.1 or WP_002917305.1 or HMPREF9394_RS03460
2. Taurodeoxycholate hydrolysis by bile salt hydrolase (EC 3.5.1.24) (TDCABSHe)
   H2O + Taurodeoxycholic acid -> deoxycholic acid + Taurine  (extracellular space)
   Genes: WP_002917305.1 or WP_004186188.1 or HMPREF9394_RS03460

tRNA Charging
1. glutamyl-tRNA reductase (GLUTRR), EC 1.2.1.70
   L-Glutamyl-tRNA(Glu) + H+ + NADPH -> L-Glutamate 1-semialdehyde + NADP+ + tRNA (Glu)  (cytosol)
   Genes: HMPREF9394_RS01680 or WP_004188160.1
2. Glutamyl-tRNA synthetase (GLUTRS), EC 6.1.1.17
   ATP + L-glutamate + tRNA (Glu) -> AMP + L-Glutamyl-tRNA(Glu) + Diphosphate  (cytosol)
   Genes: HMPREF9394_RS09475

Geraniol degradation
1. geranial:NAD+ oxidoreductase (GRNLOR)
   H2O + NAD+ + trans-Citral <-> Geranic acid + 2 H+ + NADH  (cytosol)
   Genes: WP_032910421.1 or HMPREF9394_RS04960
2. 3-hydroxy-3-(4-methylpent-3-en-1-yl)glutaryl-CoA acetate-lyase (HMPGCOAAL)
   3-Hydroxy-3-(4-methylpent-3-en-1-yl)glutaryl-CoA <-> 7-Methyl-3-oxo-6-octenoyl-CoA + Acetate  (cytosol)
   Genes: WP_004185095.1 or HMPREF9394_RS10175

Xylene degradation
1. 2-Hydroxy-6-oxo-7-methylocta-2,4-dienoate acylhydrolase (HMODAH)
   2-Hydroxy-6-oxo-7-methylocta-2,4-dienoate + H2O <-> H+ + Isobutyrate, 2-Methylpropanoate + 2-Oxopent-4-enoate  (cytosol)
   Genes: HMPREF9394_RS01615
2. 2-hydroxymuconic semi-aldehyde (m-xylene) (HMSALD)
   Acetate + H+ + 2-Oxopent-4-enoate <-> 2-Hydroxy-6-oxo-hept-2,4-dienoate + H2O  (cytosol)
   Genes: HMPREF9394_RS01615

Glycosphingolipid metabolism
1. Beta-Galactosidase (HMR_0819), EC 3.2.1.23
   gibberellin A1(1-) + H2O -> GA2 + D-Galactose  (cytosol)
   Genes: WP_004188914.1 or WP_004185062.1 or HMPREF9394_RS10285 or HMPREF9394_RS00675

Arachidonic acid metabolism
1. Glutathione Peroxidase (HMR_0960), EC 1.11.1.9
   5(S)-HPETE(1-) + 2 Reduced glutathione -> 5(S)-HETE + Oxidized glutathione + H2O  (cytosol)
   Genes: WP_004186192.1

Biosynthesis of siderophore group nonribosomal peptides
1. isochorismatase (ICHORT), EC 3.3.2.1
   H2O + Isochorismate -> 2,3-Dihydro-2,3-dihydroxybenzoate + Pyruvate  (cytosol)
   Genes: HMPREF9394_RS02100 or WP_004188005.1 or WP_002911884.1 or WP_004185223.1

Lipopolysaccharide biosynthesis
1. 3-deoxy-manno-octulosonate cytidylyltransferase (KDOCT2), EC 2.7.7.38
   CTP + 3-Deoxy-D-manno-2-octulosonate -> CMP-3-deoxy-D-manno-octulosonate + Diphosphate  (cytosol)
   Genes: HMPREF9394_RS09180 or WP_004185331.1
2. dTDP-4-dehydrorhamnose reductase, reversible (TDPDRRr), EC 1.1.1.133
   dTDP-4-dehydro-6-deoxy-L-mannose(2-) + H+ + NADPH <-> dTDP-L-rhamnose + NADP+  (cytosol)
   Genes: HMPREF9394_RS03450 or HMPREF9394_RS03450

Histone phosphorylation
1. [Protein]-L-serine epimerase (LSERE)
   Protein serine <-> [Protein]-D-serine  (cytosol)
   Genes: HMPREF9394_RS07865 or WP_004185766.1
2. ATP:protein-L-histidine N(pi)-phosphotransferase (PHPT)
   ATP + Protein histidine -> ADP + H+ + Protein N-pros-phosphohistidine  (cytosol)
   Genes: WP_004189068.1 or WP_004188066.1 or HMPREF9394_RS00280

Limonene and pinene degradation
1. cis-2-Methyl-5-isopropylhexa-2,5-dienal dehydrogenase (MIPHDDH)
   cis-2-Methyl-5-isopropylhexa-2,5-dienal + H2O + NAD+ <-> cis-2-Methyl-5-isopropylhexa-2,5-dienoic acid + 2 H+ + NADH  (cytosol)
   Genes: WP_032910421.1 or HMPREF9394_RS04960
2. trans-2-Methyl-5-isopropylhexa-2,5-dienal dehydrogenase (TMIPHDH)
   H2O + NAD+ + trans-2-Methyl-5-isopropylhexa-2,5-dienal <-> 2 H+ + NADH + trans-2-Methyl-5-isopropylhexa-2,5-dienoic acid  (cytosol)
   Genes: HMPREF9394_RS04960 or WP_032910421.1

Primary amine metabolism
1. N-Methyl-2-oxoglutaramate methylamidohydrolase (MOGMAH)
   H2O + N-Methyl-2-oxoglutaramate <-> 2-Oxoglutarate + methylammonium  (cytosol)
   Genes: WP_009660204.1 or WP_004185037.1

Oxalate metabolism
1. Oxalate:CoA ligase (AMP-forming) (OXACOAL), EC 6.2.1.8
   ATP + CoA + H+ + oxalate(2-) <-> AMP + oxalyl-CoA + Diphosphate  (cytosol)
   Genes: HMPREF9394_RS01580

Cyanoamino acid metabolism
1. (Z)-phenylacetaldehyde-oxime hydro-lyase (PACALDOHL)
   (Z)-Phenylacetaldehyde oxime <-> Benzyl cyanide + H2O  (cytosol)
   Genes: HMPREF9394_RS01985 or WP_032912074.1

Oxidative phosphorylation
1. Inorganic Diphosphatase (PPA), EC 3.6.1.1
   H2O + Diphosphate -> H+ + 2 phosphate  (cytosol)
   Genes: WP_002918504.1 or HMPREF9394_RS07700

Lipoate metabolism
1. RE1944 (RE1944C), EC 2.3.1.65
   ATP + Lipoate <-> lipoyl-AMP(1-) + Diphosphate  (cytosol)
   Genes: HMPREF9394_RS04865

Isoquinoline alkaloid biosynthesis
1. (R)-reticuline:NADP+ oxidoreductase (RTCLNOR)
   1,2-Dehydroreticulinium + NADPH <-> NADP+ + (R)-Reticuline  (cytosol)
   Genes: WP_004188128.1

Carbon fixation in photosynthetic organisms
1. Sedoheptulose 1,7-bisphosphate 1-phosphohydrolase (S17BPH)
   H2O + Sedoheptulose 1,7-bisphosphate -> phosphate + Sedoheptulose 7-phosphate  (cytosol)
   Genes: HMPREF9394_RS06050

Selenoamino acid metabolism
1. Se-Adenosylselenohomocysteine Hydrolase (SEAHCYSHYD), EC 3.3.1.1
   H2O + Se-Adenosylselenohomocysteine -> Adenosine + Selenohomocysteine  (cytosol)
   Genes: WP_004188005.1 or WP_004185223.1 or WP_002911884.1 or HMPREF9394_RS02100

ROS detoxification
1. Superoxide Dismutase (SPODM), EC 1.15.1.1
   2 H+ + 2 superoxide -> Hydrogen peroxide + O2  (cytosol)
   Genes: HMPREF9394_RS02760
2. hydrogen peroxide reductase (thioredoxin) (THIORDXi), EC 1.11.1.7
   Hydrogen peroxide + Reduced thioredoxin -> 2 H2O + Oxidized thioredoxin  (cytosol)
   Genes: WP_002906611.1 or WP_004186993.1 or HMPREF9394_RS09095 or HMPREF9394_RS01060

Taurine and hypotaurine metabolism
1. Hypotaurine:NAD+ Oxidoreductase (r0381)
   H2O + Hypotaurine + NAD+ <-> H+ + NADH + Taurine  (cytosol)
   Genes: WP_032911904.1
2. L-arginine:taurine amidinotransferase (TAUAT)
   L-arginine + Taurine <-> Ornithine + Taurocyamine  (cytosol)
   Genes: HMPREF9394_RS00740

Others
1. triphosphoribosyl-dephospho-CoA synthase (TPRDPCOAS)
   ATP + Dephospho-CoA + H+ <-> Adenine + 2-(5-triphosphoribosyl)-3-dephospho-CoA  (cytosol)
   Genes: WP_002894672.1 or HMPREF9394_RS07625 or WP_002901456.1 or HMPREF9394_RS05635
2. Peptide-methionine thioredoxin-disulfide S-oxidoreductase (TRDOXOX)
   H2O + Peptide-L-methionine + Oxidized thioredoxin <-> Peptide-L-methionine (R)-S-oxide + Reduced thioredoxin  (cytosol)
   Genes: HMPREF9394_RS04610 or HMPREF9394_RS01110 or WP_004188773.1

CoA catabolism
1. ATP:Pantothenate 4-Phosphotransferase (r0679), EC 2.7.1.33
   N-[(R)-pantothenoyl]-L-cysteinate + ATP <-> N-((R)-4-Phosphopantothenoyl)-L-cysteine + ADP + H+  (cytosol)
   Genes: HMPREF9394_RS04205

Bile acid synthesis
1. Alcohol Dehydrogenase Bile Acid Biosynthesis (r0739)
   NAD+ + 5beta-cholestane-3alpha,7alpha,26-triol <-> H+ + NADH + 3alpha,7alpha-dihydroxy-5beta-cholestan-26-al  (cytosol)
   Genes: HMPREF9394_RS03735 or HMPREF9394_RS01830 or WP_002902508.1 or HMPREF9394_RS08470 or HMPREF9394_RS10190